Pathway: Polyketide sugar unit biosynthesis - Geobacillus zalihae
KEGG pathway gza00523
Organism: Geobacillus zalihae (Prokaryotes > Bacteria > Bacilli > Geobacillus)
Genes are placed on KEGG's reference pathway by orthology. The organism may not use every step.
Class: Metabolism > Metabolism of terpenoids and polyketides

dTDP-L-Rha biosynthesis, Glc-1P => dTDP-L-Rha (module M00793, partly present):
Step 1: D-Glucose 1-phosphate => dTDP-glucose. Reaction R02328. No gene is listed for this step.
Step 2: dTDP-glucose => dTDP-4-oxo-6-deoxy-D-glucose. dTDP-glucose <=> dTDP-4-oxo-6-deoxy-D-glucose + H2O (R06513, EC 4.2.1.46). Catalysed by dTDP-glucose 4,6-dehydratase: rfbB (IC807_12590).
Step 3: dTDP-4-oxo-6-deoxy-D-glucose <=> dTDP-4-dehydro-beta-L-rhamnose (R06514, EC 5.1.3.13). Catalysed by dTDP-4-dehydrorhamnose 3,5-epimerase: rfbC (IC807_11715), rfbC (IC807_12595).
Step 4: dTDP-4-dehydro-beta-L-rhamnose => dTDP-L-rhamnose. dTDP-L-rhamnose + NADP+ <=> dTDP-4-dehydro-beta-L-rhamnose + NADPH + H+ (R02777, EC 1.1.1.133). Catalysed by dTDP-4-dehydrorhamnose reductase: rfbD (IC807_11695), rfbD (IC807_12585).
